Pathway: Naphthalene degradation - Rothia mucilaginosa
KEGG pathway rmu00626
Organism: Rothia mucilaginosa (Prokaryotes > Bacteria > Actinomycetota > Rothia)
Genes are placed on KEGG's reference pathway by orthology. The organism may not use every step.
Class: Metabolism > Xenobiotics biodegradation and metabolism

## Reactions
* 1-Hydroxymethylnaphthalene => 1-Naphthaldehyde. 1-Hydroxymethylnaphthalene + NAD+ <=> 1-Naphthaldehyde + NADH + H+ (R06917, EC 1.1.1.1). Catalysed by alcohol dehydrogenase, propanol-preferring: RMDY18_08320.
* (2-Naphthyl)methanol => 2-Naphthaldehyde. (2-Naphthyl)methanol + NAD+ <=> 2-Naphthaldehyde + NADH + H+ (R06927, EC 1.1.1.1). Catalysed by alcohol dehydrogenase, propanol-preferring: RMDY18_08320.
